Inositol phosphate metabolism in unclassified Ruminococcaceae (metagenomic species pangenome msp_0891)
Subsystem of Gut microbiome atlas model msp_0891, a genome-scale metabolic model of unclassified Ruminococcaceae (metagenomic species pangenome msp_0891). It holds 3 reactions.
The model file names no subsystems; reactions are grouped by the subsystem or pathway that their identifiers have in BiGG, VMH, KEGG or MetaCyc, so a group may be only a fragment of its pathway.

1. myo-Inositol 1-phosphate phosphahydrolase (rxn00881), EC 3.1.3.25
   H2O + Inositol 1-phosphate → Phosphate + H+ + L-Inositol  (cytosol)

2. myo-Inositol 4-phosphate phosphahydrolase (rxn00882), EC 3.1.3.25
   H2O + Inositol 4-phosphate → Phosphate + H+ + L-Inositol  (cytosol)

3. 2,4,6/3,5-Pentahydroxycyclohexanone hydro-lyase (rxn02007), EC 4.2.1.44
   2-Inosose → H2O + DKDI  (cytosol)